EMBL GEMs Leifsonia xyli 356 LXYL: Butanoate metabolism
Organism: Leifsonia xyli 356 LXYL
4 reactions and 3 genes.
The model file names no subsystems; reactions are grouped by the subsystem or pathway that their identifiers have in BiGG, VMH, KEGG or MetaCyc, so a group may be only a fragment of its pathway.

- NAD+ + R R 2 3 Butanediol <=> H+ + NADH + R Acetoin in the cytosol. R R  butanediol dehydrogenase (EC 1.1.1.4), encoded by WP_048683843.1.
- NAD+ + R Acetoin => H+ + NADH + Diacetyl in the cytosol. Acetoin dehydrogenase (EC 1.1.1.303), encoded by WP_048681573.1.
- NADP+ + R Acetoin => H+ + NADPH + Diacetyl in the cytosol. Acetoin dehydrogenase, encoded by WP_048681573.1.
- CO2 + H2O <=> H+ + Bicarbonate in the cytosol. HCO3 equilibration reaction (EC 4.2.1.1), encoded by WP_048679558.1 (can also be spontaneous).

Genes: WP_048681573.1, WP_048683843.1, WP_048679558.1